Menaquinone biosynthesis in Bizionia saleffrena

Class: Quinol/quinone metabolism. Proteins placed by automatic annotation (unreviewed entries).

Sub-pathway: menaquinol from 1,4-dihydroxy-2-naphthoate
Step 1 of 2: 1,4-dihydroxy-2-naphthoate polyprenyltransferase (EC 2.5.1.74). Genes: menA (ES676_10015, A0A8H2LDJ3)
  an all-trans-polyprenyl diphosphate + 1,4-dihydroxy-2-naphthoate + H(+) = a 2-demethylmenaquinol + CO2 + diphosphate [RHEA:26478]
Step 2 of 2: demethylmenaquinone methyltransferase (EC 2.1.1.163). Genes: ubiE (ES676_02230, A0A8H2LPA8)
  a 2-demethylmenaquinol + S-adenosyl-L-methionine = a menaquinol + S-adenosyl-L-homocysteine + H(+) [RHEA:42640]

Not placed at a step:
Member: 2-succinyl-5-enolpyruvyl-6-hydroxy-3-cyclohexene-1-carboxylic-acid synthase (EC 2.2.1.9). Genes: menD (ES676_09995, A0A8H2QJ05)
  isochorismate + 2-oxoglutarate + H(+) = 5-enolpyruvoyl-6-hydroxy-2-succinyl-cyclohex-3-ene-1-carboxylate + CO2 [RHEA:25593]
Member: 1,4-dihydroxy-2-naphthoyl-CoA synthase (EC 4.1.3.36). Genes: menB (ES676_10010, A0A8H2LGD0)
  2-succinylbenzoyl-CoA + H(+) = 1,4-dihydroxy-2-naphthoyl-CoA + H2O [RHEA:26562]
